Organism: Lucilia cuprina. Proteins placed by automatic annotation (unreviewed entries).

Sub-pathway: alpha-D-mannose 1-phosphate from D-fructose 6-phosphate
Step 1 of 2: mannose-6-phosphate isomerase (EC 5.3.1.8). Genes: FF38_01926 (A0A0L0CR93)
  D-mannose 6-phosphate = D-fructose 6-phosphate [RHEA:12356]
Step 2 of 2: phosphomannomutase (EC 5.4.2.8). Genes: FF38_07152 (A0A0L0CLE0)
  alpha-D-mannose 1-phosphate = D-mannose 6-phosphate [RHEA:11140]

Not placed at a step:
Other members. Genes: FF38_12449 (A0A0L0CI99)

Pathway: GDP-alpha-D-mannose biosynthesis (nucleotide-sugar biosynthesis) in Lucilia cuprina.
